Carbohydrate-active enzymes of one genome, by CAZy family (locus or protein name [GenBank protein]).
Glycoside Hydrolases (GH) in 40 proteins; GlycosylTransferases (GT) in 17 proteins; Carbohydrate Esterases (CE) in 2 proteins; Carbohydrate-Binding Modules (CBM) in 14 proteins

GH1
  VZN89_01405 [WXX26031.1]
GH2
  VZN89_00155 [WXX25822.1]
  VZN89_03265 [WXX26352.1]
GH2+CBM32
  VZN89_04925 [WXX24953.1]
GH3
  VZN89_06030 [WXX25143.1]
GH13
  VZN89_09625 [WXX25765.1]
  VZN89_08115 [WXX26689.1]
  VZN89_01130 [WXX25983.1]
GH16
  VZN89_04595 (fragment) [WXX26569.1]
GH20
  VZN89_02210 [WXX26170.1]
GH20+CBM32
  VZN89_00030 [WXX25801.1]
GH25
  VZN89_02555 (fragment) [WXX26225.1]
GH25+CBM13+CBM13+CBM13
  VZN89_02415 [WXX26203.1]
GH25+CBM50+CBM50+CBM50
  VZN89_02560 (fragment) [WXX26226.1]
GH29
  VZN89_09440 [WXX25733.1]
GH33
  VZN89_01825 [WXX26106.1]
GH36
  VZN89_01945 [WXX26123.1]
GH42
  VZN89_09420 [WXX25730.1]
GH43
  VZN89_04365 (fragment) [WXX26530.1]
  VZN89_04370 (fragment) [WXX26531.1]
  VZN89_02145 [WXX26160.1]
GH51
  VZN89_02190 [WXX26168.1]
GH77
  VZN89_00690 (MalQ) [WXX25915.1]
GH84
  VZN89_01000 [WXX25964.1]
GH84+CBM32+CBM32
  VZN89_00420 [WXX25866.1]
GH95
  VZN89_03460 [WXX26381.1]
GH101+CBM32
  VZN89_03815 [WXX26442.1]
GH110+CBM51
  VZN89_09105 [WXX25678.1]
GH112
  VZN89_03660 (GnpA) [WXX26414.1]
  VZN89_07780 (GnpA) [WXX25456.1]
GH129
  VZN89_01325 [WXX26737.1]
GH136
  VZN89_04815 [WXX24932.1]
GH184
  VZN89_08045 [WXX25502.1]
GHnc
  VZN89_04410 [WXX26538.1]
GT2
  VZN89_02445 [WXX26208.1]
  VZN89_01685 [WXX26079.1]
  VZN89_02780 (fragment) [WXX26264.1]
  VZN89_02420 [WXX26204.1]
  VZN89_02465 [WXX26212.1]
  VZN89_00090 [WXX25812.1]
  VZN89_00100 [WXX25814.1]
  VZN89_01320 [WXX26017.1]
GT4
  VZN89_09100 [WXX25677.1]
  VZN89_06840 (GlgA) [WXX25285.1]
GT28
  VZN89_05300 [WXX25011.1]
GT35
  VZN89_02625 [WXX26235.1]
GT51
  VZN89_04470 [WXX26549.1]
  VZN89_01565 [WXX26056.1]
GT119
  VZN89_05295 [WXX25010.1]
  VZN89_02690 [WXX26247.1]
GTnc
  VZN89_06185 [WXX25171.1]
CE4
  VZN89_03205 [WXX26341.1]
CE9
  VZN89_05400 (NagA) [WXX25030.1]
CBM32+CBM32+GH20+CBM32
  VZN89_00505 [WXX26721.1]
CBM32+GH20
  VZN89_07560 [WXX25420.1]
CBM32+GH89+CBM32+CBM32+CBM32
  VZN89_00350 [WXX26718.1]
CBM48+GH13
  VZN89_00675 (GlgX) [WXX25912.1]
  VZN89_06315 (GlgX) [WXX25194.1]
  VZN89_06225 (GlgB) [WXX25178.1]
CBM50
  VZN89_05235 [WXX26649.1]

This is Bifidobacterium bifidum lw02.